MapMan bin: Cell cycle organisation > cytokinesis > preprophase microtubule organization > TON1-TRM-PP2A (TTP) preprophase band formation complex > component TON1
Species: Capsicum annuum
Database: MapMan bin assignment (PLAZA 5.0)
Identifier: 13.4.1.2.1
Parent bin: Cell cycle organisation > cytokinesis > preprophase microtubule organization > TON1-TRM-PP2A (TTP) preprophase band formation complex

Genes assigned to this bin (1):
- CAN.G186.31
